# Dioxin degradation - Corynebacterium occultum
KEGG pathway cok00621
Organism: Corynebacterium occultum (Prokaryotes > Bacteria > Actinomycetota > Corynebacterium)
Genes are placed on KEGG's reference pathway by orthology. The organism may not use every step.
Class: Metabolism > Xenobiotics biodegradation and metabolism

[Reactions]
  2-Hydroxy-2,4-pentadienoate => 4-Hydroxy-2-oxopentanoate. 2-Hydroxy-2,4-pentadienoate + H2O <=> 4-Hydroxy-2-oxopentanoate (R02601, EC 4.2.1.80). Catalysed by 2-keto-4-pentenoate hydratase: mhpD1 (COCCU_04400), mhpD2 (COCCU_04905).
  4-Hydroxy-2-oxopentanoate => Pyruvate + Acetaldehyde. Acetaldehyde + Pyruvate <=> 4-Hydroxy-2-oxopentanoate (R00750, EC 4.1.3.39). Catalysed by 4-hydroxy 2-oxovalerate aldolase: COCCU_04410, COCCU_04895.
  Acetaldehyde => Acetyl-CoA. Acetaldehyde + CoA + NAD+ <=> Acetyl-CoA + NADH + H+ (R00228, EC 1.2.1.10). Catalysed by acetaldehyde dehydrogenase: mhpF1 (COCCU_04405), mhpF2 (COCCU_04900).
  2-Hydroxymuconate <=> gamma-Oxalocrotonate (R03966, EC 5.3.2.6). Catalysed by 4-oxalocrotonate tautomerase: xylH (COCCU_00385).
  gamma-Oxalocrotonate => 2-Hydroxy-2,4-pentadienoate. gamma-Oxalocrotonate <=> 2-Hydroxy-2,4-pentadienoate + CO2 (R02602, EC 4.1.1.77). Catalysed by 2-oxo-3-hexenedioate decarboxylase: amnE (COCCU_04385).
